# Enzyme classification > EC_2 transferases > EC_2.8 transferase transferring sulfur-containing group

Organism: Physcomitrium patens
Source: MapMan bin assignment (MapMan store resource 542)

Genes assigned to this bin (1):
- pp3c22_7200v3.1

Identifier: 50.2.8
Parent bin: Enzyme classification > EC_2 transferases
